MapMan bin: Cell cycle organisation > mitosis and meiosis > chromosome segregation
Species: Davidia involucrata
Database: MapMan bin assignment (PLAZA 5.0)
Identifier: 13.3.2
Parent bin: Cell cycle organisation > mitosis and meiosis
Child terms with annotated genes: Cell cycle organisation > mitosis and meiosis > chromosome segregation > prospindle assembly factor (TPX2) (2); Cell cycle organisation > mitosis and meiosis > chromosome segregation > centromere assembly and maintenance (7); Cell cycle organisation > mitosis and meiosis > chromosome segregation > kinetochore proteins (8); Cell cycle organisation > mitosis and meiosis > chromosome segregation > microtubule destabilizing motor protein (Kinesin-13) (6)

Cell cycle organisation > mitosis and meiosis > chromosome segregation > prospindle assembly factor (TPX2) (2):
- Dinv06876
- Dinv04810

Cell cycle organisation > mitosis and meiosis > chromosome segregation > centromere assembly and maintenance (7):
- Dinv05687
- Dinv10337
- Dinv13358
- Dinv15634
- Dinv32393
- Dinv35623
- Dinv40862

Cell cycle organisation > mitosis and meiosis > chromosome segregation > kinetochore proteins (8):
- Dinv08428
- Dinv19347
- Dinv20620
- Dinv24291
- Dinv30528
- Dinv36853
- Dinv38059
- Dinv38556

Cell cycle organisation > mitosis and meiosis > chromosome segregation > microtubule destabilizing motor protein (Kinesin-13) (6):
- Dinv44375
- Dinv36631
- Dinv29751
- Dinv30499
- Dinv38036
- Dinv41602
